# HNRNPD
Organism: Homo sapiens
Evidence: text mining, prediction, high-throughput screens or automatic expansion of pathway diagrams; not curated as such by hand
Identifier: Q14103
Protein name: Heterogeneous nuclear ribonucleoprotein D0

Text-mined or predicted regulation:
CDK1 (Cyclin-dependent kinase 1) acts on HNRNPD [NetworKIN; PMID 17570479]
EGF (Pro-epidermal growth factor) acts on HNRNPD [BEL-Large-Corpus; PMID 17081983]
MAPK14 (Mitogen-activated protein kinase 14) acts on HNRNPD [NetworKIN; PMID 17570479]
MYC (Myc proto-oncogene protein) induces transcription of HNRNPD [ExTRI, TFactS, DoRothEA confidence D; PMID 11983916, 23603392]
ATF5 (Cyclic AMP-dependent transcription factor ATF-5) induces transcription of HNRNPD [ExTRI; PMID 16116475]
MEF2C (Myocyte-specific enhancer factor 2C) induces transcription of HNRNPD [ExTRI; PMID 24891619]
TP53 (Cellular tumor antigen p53) induces transcription of HNRNPD [ExTRI; PMID 17332334]
Transcription factors without a cited paper, each regulates transcription of HNRNPD: ARID2, ATF2, E2F1, KLF1, NFE2L1, TFDP1, ZNF207 [ReMap, DoRothEA confidence D]; CEBPA, CTCF, EGR1, FOS, FOXA1, HNF4A, SPI1, STAT1, TFAP2C, VDR [PAZAR, DoRothEA confidence D]; E2F7 [JASPAR, ReMap, DoRothEA confidence C]; ETS1 [JASPAR, PAZAR, DoRothEA confidence C]; MITF [HOCOMOCO, JASPAR, PAZAR, DoRothEA confidence C]; YY1 [ENCODE-proximal]
Phosphorylation at Ser82 by EGF [BEL-Large-Corpus; PMID 17081983]
Phosphorylation at Ser83 by CDK1 [KEA; PMID 17570479]; MAPK14 [KEA; PMID 17570479]